Pathway: Vitamin B6 metabolism - Bradyrhizobium vignae
KEGG pathway bvz00750
Organism: Bradyrhizobium vignae (Prokaryotes > Bacteria > Alphaproteobacteria > Bradyrhizobium)
Derived from the reference map by orthology, which does not show that the pathway is active here.
Class: Metabolism > Metabolism of cofactors and vitamins

Pyridoxal phosphate biosynthesis, erythrose-4P => pyridoxal-P (module M00124, partly present):
1. D-Erythrose 4-phosphate <=> 4-Phospho-D-erythronate. Reaction R01825. No gene is listed for this step.
2. 4-Phospho-D-erythronate <=> 2-Oxo-3-hydroxy-4-phosphobutanoate. Reaction R04210. No gene is listed for this step.
3. 2-Oxo-3-hydroxy-4-phosphobutanoate <=> O-Phospho-4-hydroxy-L-threonine. O-Phospho-4-hydroxy-L-threonine + 2-Oxoglutarate <=> 2-Oxo-3-hydroxy-4-phosphobutanoate + L-Glutamate (R05085, EC 2.6.1.52). Catalysed by phosphoserine aminotransferase: serC (BRAD3257_1254).
4. O-Phospho-4-hydroxy-L-threonine => 2-Amino-3-oxo-4-phosphonooxybutyrate. O-Phospho-4-hydroxy-L-threonine + NAD+ <=> 2-Amino-3-oxo-4-phosphonooxybutyrate + NADH + H+ (R05681, EC 1.1.1.262). Catalysed by 4-hydroxythreonine-4-phosphate dehydrogenase: pdxA (BRAD3257_4661), pdxA (BRAD3257_4909).
5. 2-Amino-3-oxo-4-phosphonooxybutyrate => 3-Amino-2-oxopropyl phosphate. 2-Amino-3-oxo-4-phosphonooxybutyrate <=> 3-Amino-2-oxopropyl phosphate + CO2 (R07406, EC 1.1.1.262). Catalysed by 4-hydroxythreonine-4-phosphate dehydrogenase: pdxA.
6. 3-Amino-2-oxopropyl phosphate => Pyridoxine phosphate. 3-Amino-2-oxopropyl phosphate + 1-Deoxy-D-xylulose 5-phosphate <=> Pyridoxine phosphate + Orthophosphate + 2 H2O (R05838, EC 2.6.99.2). Catalysed by pyridoxine 5-phosphate synthase: pdxJ (BRAD3257_3987).
7. Pyridoxine phosphate => Pyridoxal phosphate. Pyridoxine phosphate + Oxygen <=> Hydrogen peroxide + Pyridoxal phosphate (R00278, EC 1.4.3.5). Catalysed by pyridoxamine 5'-phosphate oxidase: pdxH (BRAD3257_6396).

Further reactions:
  O-Phospho-4-hydroxy-L-threonine => 4-Hydroxy-L-threonine. O-Phospho-4-hydroxy-L-threonine + H2O <=> 4-Hydroxy-L-threonine + Orthophosphate (R05086, EC 4.2.3.1). Catalysed by threonine synthase: thrC (BRAD3257_0792), BRAD3257_1406, thrC (BRAD3257_2367), BRAD3257_4264.
  Pyridoxal => Pyridoxal phosphate. ATP + Pyridoxal <=> ADP + Pyridoxal phosphate (R00174, EC 2.7.1.35). Catalysed by pyridoxine kinase: BRAD3257_4780.
  Pyridoxine <=> Pyridoxal. Pyridoxine + Oxygen <=> Pyridoxal + Hydrogen peroxide (R01711, EC 1.4.3.5). Catalysed by pyridoxamine 5'-phosphate oxidase: pdxH.
  Pyridoxine => Pyridoxine phosphate. ATP + Pyridoxine <=> ADP + Pyridoxine phosphate (R01909, EC 2.7.1.35). Catalysed by pyridoxine kinase: BRAD3257_4780.
  Pyridoxamine phosphate => Pyridoxal phosphate. Pyridoxamine phosphate + H2O + Oxygen <=> Pyridoxal phosphate + Ammonia + Hydrogen peroxide (R00277, EC 1.4.3.5). Catalysed by pyridoxamine 5'-phosphate oxidase: pdxH.
  Pyridoxamine <=> Pyridoxal. Pyridoxamine + H2O + Oxygen <=> Pyridoxal + Ammonia + Hydrogen peroxide (R01710, EC 1.4.3.5). Catalysed by pyridoxamine 5'-phosphate oxidase: pdxH.
  Pyridoxamine => Pyridoxamine phosphate. ATP + Pyridoxamine <=> ADP + Pyridoxamine phosphate (R02493, EC 2.7.1.35). Catalysed by pyridoxine kinase: BRAD3257_4780.
